Organism: Simplicispira suum. Proteins placed by automatic annotation (unreviewed entries).

Sub-pathway: CMP-3-deoxy-D-manno-octulosonate from 3-deoxy-D-manno-octulosonate and CTP
Step 1 of 1: 3-deoxy-manno-octulosonate cytidylyltransferase (EC 2.7.7.38). Genes: kdsB (C6571_15560, A0A2S0N2Z6)
  3-deoxy-alpha-D-manno-oct-2-ulosonate + CTP = CMP-3-deoxy-beta-D-manno-octulosonate + diphosphate [RHEA:23448]

Pathway: CMP-3-deoxy-D-manno-octulosonate biosynthesis (nucleotide-sugar biosynthesis) in Simplicispira suum.
